DTDP-L-rhamnose biosynthesis in Solemya velum gill symbiont

Class: Carbohydrate biosynthesis. Proteins placed by automatic annotation (unreviewed entries).

Member: dTDP-4-dehydrorhamnose 3,5-epimerase (EC 5.1.3.13). Genes: JV46_20050 (A0A0B0HEM9)
  dTDP-4-dehydro-6-deoxy-alpha-D-glucose = dTDP-4-dehydro-beta-L-rhamnose [RHEA:16969]
Member: dTDP-4-dehydrorhamnose reductase (EC 1.1.1.133). Genes: JV46_20060 (A0A0B0HB86)
  dTDP-beta-L-rhamnose + NADP(+) = dTDP-4-dehydro-beta-L-rhamnose + NADPH + H(+) [RHEA:21796]
